Fatty acid beta-oxidation in Roseovarius spongiae

Class: Lipid metabolism. Proteins placed by automatic annotation (unreviewed entries).

Member: long-chain-acyl-CoA dehydrogenase (EC 1.3.8.8); medium-chain acyl-CoA dehydrogenase (EC 1.3.8.7). Genes: D6850_05650 (A0A3A8AYM0)
  a long-chain 2,3-saturated fatty acyl-CoA + oxidized [electron-transfer flavoprotein] + H(+) = a long-chain (2E)-enoyl-CoA + reduced [electron-transfer flavoprotein] [RHEA:17721]
  a medium-chain 2,3-saturated fatty acyl-CoA + oxidized [electron-transfer flavoprotein] + H(+) = a medium-chain (2E)-enoyl-CoA + reduced [electron-transfer flavoprotein] [RHEA:14477]
Member: 3-hydroxyacyl-CoA dehydrogenase (EC 1.1.1.35). Genes: D6850_03250 (A0A3A8B4H5), D6850_05640 (A0A3A8BBV1)
  a (3S)-3-hydroxyacyl-CoA + NAD(+) = a 3-oxoacyl-CoA + NADH + H(+) [RHEA:22432]
Other members. Genes: D6850_13220 (A0A3A8AVB1)
